Organism: Trinickia dinghuensis. Proteins placed by automatic annotation (unreviewed entries).

Member: lipid IVA 3-deoxy-D-manno-octulosonic acid transferase (EC 2.4.99.12). Genes: DWV00_25775 (A0A3D8JTR5)
  lipid IVA (E. coli) + CMP-3-deoxy-beta-D-manno-octulosonate = alpha-Kdo-(2->6)-lipid IVA (E. coli) + CMP + H(+) [RHEA:28066]

Pathway: LPS core biosynthesis (bacterial outer membrane biogenesis) in Trinickia dinghuensis.
